Protein lipoylation via exogenous pathway in Pongo abelii

Class: Protein modification. Proteins placed by automatic annotation (unreviewed entries).

Sub-pathway: protein N(6)-(lipoyl)lysine from lipoate
Step 2 of 2: lipoyl amidotransferase (EC 2.3.1.200). Genes: LIPT1 (A0A6D2Y5S7)
  N(6)-[(R)-lipoyl]-L-lysyl-[glycine-cleavage complex H protein] + L-lysyl-[lipoyl-carrier protein] = L-lysyl-[glycine-cleavage complex H protein] + N(6)-[(R)-lipoyl]-L-lysyl-[lipoyl-carrier protein] [RHEA:16413]
  (R)-lipoyl-5'-AMP + L-lysyl-[lipoyl-carrier protein] = N(6)-[(R)-lipoyl]-L-lysyl-[lipoyl-carrier protein] + AMP + 2 H(+) [RHEA:20473]
